Lipoate biosynthesis in Thermobaculum terrenum ATCC BAA-798

Genome GCF_000025005.1 (Chloroflexota); 3 of 3 orthologous groups present.

- LipA, Lipoate synthase (COG0320; EC 2.8.1.8): TTER_RS00470 (WP_012874053.1, 303 aa)
- LipB, Lipoate-protein ligase B (COG0321; EC 2.3.1.181): TTER_RS00475 (WP_083768734.1, 231 aa)
- LplA, Lipoate-protein ligase A (COG0095; EC 6.3.1.20): TTER_RS03375 (WP_012874628.1, 271 aa)
